Fructose and mannose metabolism - Aspergillus clavatus
KEGG pathway act00051
Organism: Aspergillus clavatus (Eukaryotes > Fungi > Ascomycetes > Eurotiomycetes)
The steps and any description are KEGG's general ones. This genome's genes are matched to them by orthology.
Class: Metabolism > Carbohydrate metabolism

## GDP-Man biosynthesis, Man => GDP-Man (module M01015, complete in this genome)
1. D-Mannose => D-Mannose 6-phosphate. ATP + D-Mannose <=> ADP + D-Mannose 6-phosphate (R01326, EC 2.7.1.1). Catalysed by hexokinase: ACLA_005730, ACLA_068420, ACLA_096650, ACLA_098220.
2. D-Mannose 6-phosphate <=> D-Mannose 1-phosphate (R01818, EC 5.4.2.8). Catalysed by phosphomannomutase: ACLA_061500; phosphomannomutase: ACLA_088360.
3. D-Mannose 1-phosphate => GDP-mannose. GTP + D-Mannose 1-phosphate <=> Diphosphate + GDP-mannose (R00885, EC 2.7.7.13). Catalysed by mannose-1-phosphate guanylyltransferase: ACLA_050590.

## Further reactions
D-Fructose 6-phosphate <=> D-Mannose 6-phosphate. D-Mannose 6-phosphate <=> D-Fructose 6-phosphate (R00772, EC 5.3.1.8). Catalysed by mannose-6-phosphate isomerase: ACLA_022150, ACLA_047790.
D-Fructose => D-Fructose 6-phosphate. ATP + D-Fructose <=> ADP + D-Fructose 6-phosphate (R00760, EC 2.7.1.1). Catalysed by hexokinase: ACLA_005730, ACLA_068420, ACLA_096650, ACLA_098220.
D-Fructose 6-phosphate => D-Fructose 1,6-bisphosphate. ATP + D-Fructose 6-phosphate <=> ADP + D-Fructose 1,6-bisphosphate (R00756, EC 2.7.1.11). Catalysed by 6-phosphofructokinase 1: ACLA_078110.
D-Fructose 1,6-bisphosphate => D-Fructose 6-phosphate. D-Fructose 1,6-bisphosphate + H2O <=> D-Fructose 6-phosphate + Orthophosphate (R00762, EC 3.1.3.11). Catalysed by fructose-1,6-bisphosphatase I: ACLA_050400.
D-Fructose 1,6-bisphosphate <=> D-Glyceraldehyde 3-phosphate. D-Fructose 1,6-bisphosphate <=> Glycerone phosphate + D-Glyceraldehyde 3-phosphate (R01068, EC 4.1.2.13). Catalysed by fructose-bisphosphate aldolase, class II: ACLA_013360, ACLA_039570.
D-Glyceraldehyde 3-phosphate <=> Glycerone phosphate (R01015, EC 5.3.1.1). Catalysed by triosephosphate isomerase (TIM): ACLA_016430, ACLA_069990.
D-Fructose 6-phosphate => beta-D-Fructose 2,6-bisphosphate. ATP + D-Fructose 6-phosphate <=> ADP + beta-D-Fructose 2,6-bisphosphate (R13202, EC 2.7.1.105). Catalysed by 6-phosphofructo-2-kinase: ACLA_027360.
beta-D-Fructose 2,6-bisphosphate => D-Fructose 6-phosphate. beta-D-Fructose 2,6-bisphosphate + H2O <=> D-Fructose 6-phosphate + Orthophosphate (R00763, EC 3.1.3.46). Catalysed by 6-phosphofructo-2-kinase / fructose-2,6-biphosphatase 2: ACLA_007490; 6-phosphofructo-2-kinase / fructose-2,6-biphosphatase 4: ACLA_095440.
D-Fructose => D-Fructose 1-phosphate. ATP + D-Fructose <=> ADP + D-Fructose 1-phosphate (R00866, EC 2.7.1.3). Catalysed by ketohexokinase: ACLA_032210.
D-Fructose 1-phosphate <=> Glycerone phosphate + D-Glyceraldehyde (R02568, EC 4.1.2.13). Catalysed by fructose-bisphosphate aldolase, class II: ACLA_013360, ACLA_039570.
D-Glyceraldehyde => D-Glyceraldehyde 3-phosphate. ATP + D-Glyceraldehyde <=> ADP + D-Glyceraldehyde 3-phosphate (R01059, EC 2.7.1.28). Catalysed by triose/dihydroxyacetone kinase / FAD-AMP lyase (cyclizing): ACLA_015730.
1,4-beta-D-Mannan => D-Mannose. 1,4-beta-D-Mannan + (n-1) H2O <=> n D-Mannose (R01332, EC 3.2.1.78). Catalysed by mannan endo-1,4-beta-mannosidase: ACLA_044470, ACLA_066420.
L-Rhamnofuranose => L-Rhamnono-1,4-lactone. L-Rhamnofuranose + NAD+ <=> L-Rhamnono-1,4-lactone + NADH + H+ (R03942, EC 1.1.1.173). Catalysed by L-rhamnose 1-dehydrogenase: ACLA_006060.
L-Rhamnonate => 2-Dehydro-3-deoxy-L-rhamnonate. L-Rhamnonate <=> 2-Dehydro-3-deoxy-L-rhamnonate + H2O (R03774, EC 4.2.1.90). Catalysed by L-rhamnonate dehydratase: ACLA_006050.
ADP-mannose => D-Mannose 1-phosphate. ADP-mannose + H2O <=> AMP + D-Mannose 1-phosphate (R02677, EC 3.6.1.21). Catalysed by ADP-sugar diphosphatase: ACLA_012270.
D-Sorbitol <=> D-Fructose. D-Sorbitol + NAD+ <=> D-Fructose + NADH + H+ (R00875, EC 1.1.1.14). Catalysed by L-iditol 2-dehydrogenase: ACLA_021030.
D-Allose 6-phosphate <=> D-Allulose 6-phosphate (R09030, EC 5.3.1.6). Catalysed by ribose 5-phosphate isomerase B: ACLA_070000.
L-Sorbose => D-Sorbitol. D-Sorbitol + NADP+ <=> L-Sorbose + NADPH + H+ (R07346, EC 1.1.1.289). Catalysed by sorbose reductase: ACLA_011160, ACLA_074390.
L-Rhamnose => L-Rhamnono-1,4-lactone. L-Rhamnose + NADP+ <=> L-Rhamnono-1,4-lactone + NADPH + H+ (R10788, EC 1.1.1.377, 1.1.1.378). Catalysed by L-rhamnose 1-dehydrogenase: ACLA_006060.
L-Rhamnose => L-Rhamnono-1,4-lactone. L-Rhamnose + NAD+ <=> L-Rhamnono-1,4-lactone + NADH + H+ (R10995, EC 1.1.1.378). Catalysed by L-rhamnose 1-dehydrogenase: ACLA_006060.
D-Mannitol 1-phosphate <=> D-Fructose 6-phosphate. D-Mannitol 1-phosphate + NAD+ <=> D-Fructose 6-phosphate + NADH + H+ (R00758, EC 1.1.1.17). Catalysed by mannitol-1-phosphate 5-dehydrogenase: ACLA_069650.
Mannitol <=> D-Fructose. Mannitol + NAD+ <=> D-Fructose + NADH + H+ (R00868, EC 1.1.1.67). Catalysed by mannitol 2-dehydrogenase: ACLA_078730.

## Other genes on the map
ACLA_081780: GDP-mannose pyrophosphorylase

## Modules complete in this genome
GDP-Man biosynthesis, Man => GDP-Man (M01015)
GDP-Man biosynthesis, Fru-6P => GDP-Man (M01000)
